Organism: Chenopodium quinoa
Source: MapMan bin assignment (PLAZA 5.0)

Genes assigned to this bin (3):
- AUR62027298
- AUR62001800
- AUR62020969

MapMan bin: Protein biosynthesis > ribosome biogenesis > rRNA biosynthesis > post-transcriptional rRNA modification > pseudouridylation > H/ACA small nucleolar ribonucleoprotein (snoRNP) rRNA pseudouridylation complex > pseudouridine synthase component Nap57/CBF5
Identifier: 17.1.1.2.2.1.1
Parent bin: Protein biosynthesis > ribosome biogenesis > rRNA biosynthesis > post-transcriptional rRNA modification > pseudouridylation > H/ACA small nucleolar ribonucleoprotein (snoRNP) rRNA pseudouridylation complex
